# Vancomycin resistance - Massilia oculi
KEGG pathway mtim01502
Organism: Massilia oculi (Prokaryotes > Bacteria > Betaproteobacteria > Massilia)
The steps and any description are KEGG's general ones. This genome's genes are matched to them by orthology.
Class: Human Diseases > Drug resistance: antimicrobial

Genes:
* DIR46_14160: D-alanyl-D-alanine dipeptidase [K08641; EC 3.4.13.22]
* DIR46_08925: D-alanine--D-alanine ligase [K01921; EC 6.3.2.4]
* alr (DIR46_03765): alanine racemase [K01775; EC 5.1.1.1]
* alr (DIR46_23375): alanine racemase [K01775; EC 5.1.1.1]
* DIR46_08955: UDP-N-acetylmuramoyl-tripeptide--D-alanyl-D-alanine ligase [K01929; EC 6.3.2.10]
* DIR46_08950: phospho-N-acetylmuramoyl-pentapeptide-transferase [K01000; EC 2.7.8.13]
* murG (DIR46_08935): undecaprenyldiphospho-muramoylpentapeptide beta-N-acetylglucosaminyltransferase [K02563; EC 2.4.1.227]
